Pathway: Spliceosome - Mizuhopecten yessoensis (Yesso scallop)
KEGG pathway myi03040
Organism: Mizuhopecten yessoensis (Yesso scallop) (Eukaryotes > Animals > other Protostomes > Mollusks)
Projected from a reference pathway through KEGG orthologs, so not all of it need apply to this organism.
Class: Genetic Information Processing > Transcription

[Genes]
  110450409: probable ATP-dependent RNA helicase DDX46 [K12811; EC 5.6.2.7]
  110460800: spliceosome RNA helicase DDX39B [K12812; EC 5.6.2.7]
  110441881: putative pre-mRNA-splicing factor ATP-dependent RNA helicase DHX16 [K12813; EC 5.6.2.6]
  110446234: pre-mRNA-splicing factor ATP-dependent RNA helicase PRP16-like [K12815; EC 5.6.2.6]
  110460261: pre-mRNA-processing factor 17-like [K12816]
  110452624: pre-mRNA-splicing factor 18-like [K12817]
  110454018: ATP-dependent RNA helicase DHX8-like [K12818; EC 5.6.2.6]
  110461309: ATP-dependent RNA helicase DEAH12, chloroplastic-like isoform X1 [K12818; EC 5.6.2.6]
  110461310: ATP-dependent RNA helicase DEAH12, chloroplastic-like [K12818; EC 5.6.2.6]
  110461348: ATP-dependent RNA helicase DEAH12, chloroplastic-like isoform X1 [K12818; EC 5.6.2.6]
  110466443: pre-mRNA-splicing factor SLU7-like [K12819]
  110454464: putative pre-mRNA-splicing factor ATP-dependent RNA helicase PRP1 [K12820; EC 5.6.2.6]
  110450792: small nuclear ribonucleoprotein-associated protein B'-like [K11086]
  110448108: small nuclear ribonucleoprotein Sm D1-like [K11087]
  110449632: small nuclear ribonucleoprotein Sm D2 [K11096]
  110461347: small nuclear ribonucleoprotein Sm D3-like [K11088]
  110450728: small nuclear ribonucleoprotein E [K11097]
  110466285: small nuclear ribonucleoprotein F [K11098]
  110449100: probable small nuclear ribonucleoprotein G [K11099]
  110450268: U1 small nuclear ribonucleoprotein 70 kDa-like [K11093]
  110447709: U1 small nuclear ribonucleoprotein A-like [K11091]
  110466202: U1 small nuclear ribonucleoprotein C-like [K11095]
  110442058: pre-mRNA-processing factor 40 homolog B-like isoform X1 [K12821]
  110442577: RNA-binding protein 25-like isoform X1 [K12822]
  110453909: ATP-dependent RNA helicase DBP2-like [K12823; EC 5.6.2.7]
  110447467: ATP-dependent RNA helicase dbp2-like [K12823; EC 5.6.2.7]
  110455921: transcription elongation regulator 1-like [K12824]
  110457833: RNA-binding protein cabeza-like isoform X1 [K13098]
  110458751: RNA-binding protein cabeza-like [K13098]
  110456058: U2 small nuclear ribonucleoprotein A'-like [K11092]
  110446220: splicing factor 3A subunit 1-like [K12825]
  110449097: splicing factor 3A subunit 2-like [K12826]
  110455451: splicing factor 3A subunit 3-like [K12827]
  110459526: splicing factor 3B subunit 1-like isoform X1 [K12828]
  110467227: splicing factor 3B subunit 2-like [K12829]
  110453600: splicing factor 3B subunit 3 [K12830]
  110458836: splicing factor 3B subunit 4-like [K12831]
  110450930: splicing factor 3B subunit 6-like protein [K12833]
  110465610: PHD finger-like domain-containing protein 5A [K12834]
  110463012: ATP-dependent RNA helicase DDX42-like [K12835; EC 5.6.2.7]
  110462120: splicing factor U2AF 35 kDa subunit-like [K12836]
  110447082: splicing factor U2AF 50 kDa subunit-like isoform X1 [K12837]
  110451702: poly(U)-binding-splicing factor PUF60-like isoform X1 [K12838]
  110445363: survival of motor neuron-related-splicing factor 30-like [K12839]
  110445925: splicing factor 45-like [K12840]
  110445183: calcium homeostasis endoplasmic reticulum protein-like [K12841]
  110463761: U2 snRNP-associated SURP motif-containing protein-like [K12842]
  110466818: retinitis pigmentosa 9 protein-like [K19604]
  110449084: U6 snRNA-associated Sm-like protein LSm2 [K12621]
  110445371: U6 snRNA-associated Sm-like protein LSm3 [K12622]
  110442182: U6 snRNA-associated Sm-like protein LSm4 [K12623]
  110458745: U6 snRNA-associated Sm-like protein LSm5 [K12624]
  110453740: U6 snRNA-associated Sm-like protein LSm6 [K12625]
  110444287: U6 snRNA-associated Sm-like protein LSm6 [K12625]
  110445404: U6 snRNA-associated Sm-like protein LSm7 [K12626]
  110461692: U6 snRNA-associated Sm-like protein LSm8 [K12627]
  110465774: U4/U6 small nuclear ribonucleoprotein Prp3-like [K12843]
  110451713: U4/U6 small nuclear ribonucleoprotein Prp4-like [K12662]
  110458890: peptidyl-prolyl cis-trans isomerase H-like [K09567; EC 5.2.1.8]
  110455671: U4/U6 small nuclear ribonucleoprotein Prp31-like [K12844]
  110453768: NHP2-like protein 1 [K12845]
  110455432: U4/U6.U5 small nuclear ribonucleoprotein 27 kDa protein-like [K12846]
  110461135: U4/U6.U5 tri-snRNP-associated protein 2-like [K12847]
  110453461: U4/U6.U5 tri-snRNP-associated protein 1-like [K11984]
  110445773: zinc finger matrin-type protein 2-like [K12848]
  110461557: pre-mRNA-splicing factor 38A-like [K12849]
  110452956: pre-mRNA-splicing factor 38B-like isoform X1 [K12850]
  110445292: 116 kDa U5 small nuclear ribonucleoprotein component-like [K12852]
  110449759: U5 small nuclear ribonucleoprotein 200 kDa helicase-like [K12854; EC 5.6.2.6]
  110456420: pre-mRNA-processing factor 6-like [K12855]
  110451318: pre-mRNA-processing factor 6-like [K12855]
  110452717: pre-mRNA-processing-splicing factor 8 [K12856]
  110445362: U5 small nuclear ribonucleoprotein 40 kDa protein-like [K12857]
  110441851: probable ATP-dependent RNA helicase DDX23 [K12858; EC 5.6.2.7]
  110445493: thioredoxin-like protein 4A [K12859]
  110442736: pre-mRNA-processing factor 19-like [K10599; EC 2.3.2.27]
  110451543: cell division cycle 5-like protein [K12860]
  110463988: pre-mRNA-splicing factor SPF27-like [K12861]
  110467091: pleiotropic regulator 1-like [K12862]
  110465283: spliceosome-associated protein CWC15 homolog [K12863]
  110454450: beta-catenin-like protein 1 [K12864]
  110450808: heat shock protein 68-like [K03283]
  110450809: heat shock protein 68-like [K03283]
  110461362: heat shock protein 70 B2-like [K03283]
  110456676: heat shock protein 70 B2-like [K03283]
  110454684: heat shock cognate 71 kDa protein [K03283]
  110462550: heat shock protein 68-like [K03283]
  110442508: polyglutamine-binding protein 1-like [K12865]
  110448897: WW domain-binding protein 11-like isoform X1 [K12866]
  110447988: SNW domain-containing protein 1-like [K06063]
  110456127: pre-mRNA-splicing factor SYF1-like [K12867]
  110449813: pre-mRNA-splicing factor SYF2-like [K12868]
  110450468: crooked neck-like protein 1 [K12869]
  110461735: pre-mRNA-splicing factor ISY1 homolog [K12870]
  110446702: peptidyl-prolyl cis-trans isomerase-like 1 [K12733; EC 5.2.1.8]
  110441104: peptidyl-prolyl cis-trans isomerase-like [K09564; EC 5.2.1.8]
  110448030: coiled-coil domain-containing protein 12-like [K12871]
  110441936: pre-mRNA-splicing factor RBM22-like [K12872]
  110453076: protein BUD31 homolog [K12873]
  110466636: intron-binding protein aquarius-like [K12874]
  110443247: apoptotic chromatin condensation inducer in the nucleus-like [K12875]
  110467017: eukaryotic initiation factor 4A-III [K13025; EC 5.6.2.7]
  110453078: RNA-binding protein 8A-like [K12876]
  110449587: protein mago nashi homolog 2 [K12877]
  110461533: THO complex subunit 1-like [K12878]
  110445759: THO complex subunit 2-like isoform X1 [K12879]
  110448737: THO complex subunit 3-like [K12880]
  110451214: THO complex subunit 4-A-like [K12881]
  110454981: LOW QUALITY PROTEIN: nuclear cap-binding protein subunit 1-like [K12882]
  110463204: nuclear cap-binding protein subunit 2-like [K12883]
  110460960: heterogeneous nuclear ribonucleoprotein 87F-like [K12741]
  110443041: heterogeneous nuclear ribonucleoprotein 87F-like isoform X1 [K12741]
  110443100: heterogeneous nuclear ribonucleoprotein A1, A2/B1 homolog [K12741]
  110448098: RNA-binding motif protein, X chromosome-like isoform X1 [K12885]
  110453995: heterogeneous nuclear ribonucleoprotein K-like isoform X1 [K12886]
  110464624: serine/arginine-rich splicing factor 1-like [K12890]
  110464632: serine/arginine-rich splicing factor 1-like [K12890]
  110443187: serine/arginine-rich splicing factor 2-like isoform X1 [K12891]
  110449184: serine/arginine-rich splicing factor 6-like isoform X1 [K12893]
  110459930: probable splicing factor, arginine/serine-rich 6 isoform X1 [K12896]
  110445458: serine/arginine-rich splicing factor 7-like [K12896]
  110445460: serine/arginine-rich splicing factor 7-like [K12896]
  110443001: probable splicing factor, arginine/serine-rich 5 isoform X1 [K12896]
  110466563: transformer-2 protein homolog alpha-like isoform X1 [K12897]
  110466420: serine/arginine-rich splicing factor 10-like isoform X1 [K12900]
